Organism: Rhodococcus wratislaviensis. Proteins placed by automatic annotation (unreviewed entries).

Member: thymidylate synthase (EC 2.1.1.45). Genes: thyA (Rhow_007220, A0A402CHJ4)
  dUMP + (6R)-5,10-methylene-5,6,7,8-tetrahydrofolate = 7,8-dihydrofolate + dTMP [RHEA:12104]
Member: thymidylate synthase (FAD) (EC 2.1.1.148). Genes: thyX (Rhow_004314, A0A402CAQ8)
  dUMP + (6R)-5,10-methylene-5,6,7,8-tetrahydrofolate + NADPH + H(+) = dTMP + (6S)-5,6,7,8-tetrahydrofolate + NADP(+) [RHEA:29043]

Pathway: dTTP biosynthesis (pyrimidine metabolism) in Rhodococcus wratislaviensis.
